Fatty acid biosynthesis in Vibrio vulnificus CMCP6

Class: Lipid metabolism. Proteins placed by automatic annotation (unreviewed entries).

Member: 3-oxoacyl-[acyl-carrier-protein] reductase (EC 1.1.1.100). Genes: fabG (VV1_3009, A0A3Q0L730)
  a (3R)-hydroxyacyl-[ACP] + NADP(+) = a 3-oxoacyl-[ACP] + NADPH + H(+) [RHEA:17397]
Member: beta-ketoacyl-[acyl-carrier-protein] synthase I (EC 2.3.1.41). Genes: VV1_1986 (A0A3Q0L4Q2)
  a fatty acyl-[ACP] + malonyl-[ACP] + H(+) = a 3-oxoacyl-[ACP] + holo-[ACP] + CO2 [RHEA:22836]
  (3Z)-decenoyl-[ACP] + malonyl-[ACP] + H(+) = 3-oxo-(5Z)-dodecenoyl-[ACP] + holo-[ACP] + CO2 [RHEA:54940]
Other members. Genes: acpP (VV1_0048, A0A3Q0L143), VV1_0058 (A0A3Q0L150), VV1_0061 (A0A3Q0L1B8), accB (VV1_1235, A0A3Q0L3F0)
